cd74b+cxcr2
Organism: Danio rerio

Ligands in cell-cell communication lists:
1. mif: listed by CellChatDB; MIF signalling; secreted signaling; PMID 29637711, 26175090